Pyridoxal 5'-phosphate salvage in Aureimonas fodinaquatilis

Class: Cofactor metabolism. Proteins placed by automatic annotation (unreviewed entries).

Sub-pathway: pyridoxal 5'-phosphate from pyridoxine 5'-phosphate
Step 1 of 1: pyridoxal 5'-phosphate synthase (EC 1.4.3.5). Genes: pdxH (FPY71_05145, A0A5B0E090)
  pyridoxine 5'-phosphate + O2 = pyridoxal 5'-phosphate + H2O2 [RHEA:15149]
  pyridoxamine 5'-phosphate + O2 + H2O = pyridoxal 5'-phosphate + H2O2 + NH4(+) [RHEA:15817]
